# Phytohormone action > signalling peptides > NCRP (non-cysteine-rich-peptide) category > TDL-peptide activity

Organism: Cardamine hirsuta
Source: MapMan bin assignment (PLAZA 5.0)

Phytohormone action > signalling peptides > NCRP (non-cysteine-rich-peptide) category > TDL-peptide activity > TDL-precursor polypeptide (1):
- CARHR032030

Phytohormone action > signalling peptides > NCRP (non-cysteine-rich-peptide) category > TDL-peptide activity > TDL-peptide receptor (EMS1/MSP1) (1):
CARHR205870

Identifier: 11.10.1.7
Parent bin: Phytohormone action > signalling peptides > NCRP (non-cysteine-rich-peptide) category
Child terms with annotated genes: Phytohormone action > signalling peptides > NCRP (non-cysteine-rich-peptide) category > TDL-peptide activity > TDL-precursor polypeptide (1); Phytohormone action > signalling peptides > NCRP (non-cysteine-rich-peptide) category > TDL-peptide activity > TDL-peptide receptor (EMS1/MSP1) (1)
